Proline biosynthesis in Dermatobacter hominis Kera-3

Genome GCF_020715685.1 (Actinomycetota); 3 of 4 orthologous groups present.

- ProB, Glutamate 5-kinase (COG0263; EC 2.7.2.11): LH044_RS20680 (WP_227757531.1, 363 aa)
  L-glutamate + ATP = L-glutamyl 5-phosphate + ADP
- ProA, Gamma-glutamyl phosphate reductase (COG0014; EC 1.2.1.41): LH044_RS20730 (WP_227757541.1, 415 aa)
  L-glutamate 5-semialdehyde + phosphate + NADP(+) = L-glutamyl 5-phosphate + NADPH + H(+)
- ProC, Pyrroline-5-carboxylate reductase (COG0345; EC 1.5.1.2): LH044_RS11665 (WP_227755760.1, 262 aa)
  (1) L-proline + NAD(+) = (S)-1-pyrroline-5-carboxylate + NADH + 2 H(+). (2) L-proline + NADP(+) = (S)-1-pyrroline-5-carboxylate + NADPH + 2 H(+)
Not found in this genome: OCDMu (COG2423)
